# Arginine biosynthesis - Ferroplasma acidarmanus
KEGG pathway fac00220
Organism: Ferroplasma acidarmanus (Prokaryotes > Archaea > Thermoplasmatota > Ferroplasma)
The steps and any description are KEGG's general ones. This genome's genes are matched to them by orthology.
Class: Metabolism > Amino acid metabolism

Arginine biosynthesis, ornithine => arginine (module M00844, complete in this genome):
1) Carbamoyl phosphate + L-Ornithine => L-Citrulline. Carbamoyl phosphate + L-Ornithine <=> Orthophosphate + L-Citrulline (R01398, EC 2.1.3.3). Catalysed by ornithine carbamoyltransferase: FACI_IFERC01G0417, FACI_IFERC01G0631.
2) L-Citrulline + L-Aspartate => N-(L-Arginino)succinate. ATP + L-Citrulline + L-Aspartate <=> AMP + Diphosphate + N-(L-Arginino)succinate (R01954, EC 6.3.4.5). Catalysed by argininosuccinate synthase: FACI_IFERC01G0965.
3) N-(L-Arginino)succinate => L-Arginine + Fumarate. N-(L-Arginino)succinate <=> Fumarate + L-Arginine (R01086, EC 4.3.2.1). Catalysed by argininosuccinate lyase: FACI_IFERC01G0964.

Ornithine-ammonia cycle (module M00978, partly present):
1) Ammonia => L-Glutamine. ATP + L-Glutamate + Ammonia <=> ADP + Orthophosphate + L-Glutamine (R00253, EC 6.3.1.2). Catalysed by glutamine synthetase: FACI_IFERC01G0117, FACI_IFERC01G0960.
2) L-Glutamine => Carbamoyl phosphate. 2 ATP + L-Glutamine + HCO3- + H2O <=> 2 ADP + Orthophosphate + L-Glutamate + Carbamoyl phosphate (R00575, EC 6.3.5.5). Catalysed by carbamoyl-phosphate synthase large subunit: FACI_IFERC01G0240; carbamoyl-phosphate synthase small subunit: FACI_IFERC01G0239.
3) Carbamoyl phosphate => L-Citrulline. Reaction R01398 (FACI_IFERC01G0417, FACI_IFERC01G0631), as in step 1 of module M00844.
4) L-Citrulline => N-(L-Arginino)succinate. Reaction R01954 (FACI_IFERC01G0965), as in step 2 of module M00844.
5) N-(L-Arginino)succinate => L-Arginine. Reaction R01086 (FACI_IFERC01G0964), as in step 3 of module M00844.
6) L-Arginine => CO2 + Ammonia. Reaction R13308. No gene is listed for this step.

Ornithine biosynthesis, mediated by LysW, glutamate => ornithine (module M00763, partly present):
1) L-Glutamate => LysW-L-glutamate. Reaction R10929. No gene is listed for this step.
2) LysW-L-glutamate => LysW-L-glutamyl 5-phosphate. LysW-L-glutamate + ATP <=> LysW-L-glutamyl 5-phosphate + ADP (R10930, EC 2.7.2.19). Catalysed by [amino group carrier protein]-L-2-aminoadipate/L-glutamate 6-kinase: FACI_IFERC01G1525.
3) LysW-L-glutamyl 5-phosphate => LysW-L-glutamate 5-semialdehyde. LysW-L-glutamyl 5-phosphate + NADPH + H+ <=> LysW-L-glutamate 5-semialdehyde + NADP+ + Orthophosphate (R10931, EC 1.2.1.106). Catalysed by [amino group carrier protein]-6-phospho-L-2-aminoadipate/5-phospho-L-glutamate reductase: FACI_IFERC01G1524.
4) LysW-L-glutamate 5-semialdehyde => LysW-L-ornithine. LysW-L-glutamate 5-semialdehyde + L-Glutamate <=> LysW-L-ornithine + 2-Oxoglutarate (R10932, EC 2.6.1.-). Catalysed by [amino-group carrier protein]-gamma-(L-lysyl/L-ornithyl)-L-glutamate aminotransferase: FACI_IFERC01G1526.
5) LysW-L-ornithine => L-Ornithine. LysW-L-ornithine + H2O <=> L-Ornithine + alpha-Aminoadipate carrier protein LysW (R10933, EC 3.5.1.132). Catalysed by [amino group carrier protein]-lysine/ornithine hydrolase: FACI_IFERC01G1528.

Further reactions:
  L-Glutamate <=> Ammonia. L-Glutamate + NAD+ + H2O <=> 2-Oxoglutarate + Ammonia + NADH + H+ (R00243, EC 1.4.1.3). Catalysed by glutamate dehydrogenase (NAD(P)+): FACI_IFERC01G1453.
  Ammonia <=> Carbamoyl phosphate. ATP + Ammonia + HCO3- <=> ADP + Carbamoyl phosphate + H2O (R00150, EC 2.7.2.2). Catalysed by carbamate kinase: FACI_IFERC01G0418, FACI_IFERC01G1042.
  L-Glutamate <=> Ammonia. L-Glutamate + NADP+ + H2O <=> 2-Oxoglutarate + Ammonia + NADPH + H+ (R00248, EC 1.4.1.3). Catalysed by glutamate dehydrogenase (NAD(P)+): FACI_IFERC01G1453.
  L-Arginine <=> L-Citrulline. L-Arginine + H2O <=> L-Citrulline + Ammonia (R00552, EC 3.5.3.6). Catalysed by arginine deiminase: FACI_IFERC01G0416, FACI_IFERC01G1449.
  L-Glutamine => Ammonia. L-Glutamine + H2O <=> L-Glutamate + Ammonia (R00256, EC 3.5.1.2, 6.3.5.5). Catalysed by carbamoyl-phosphate synthase large subunit: FACI_IFERC01G0240; carbamoyl-phosphate synthase small subunit: FACI_IFERC01G0239; phosphoribosylformylglycinamidine synthase subunit PurQ / glutaminase: FACI_IFERC01G1316.
  2-Oxoglutarate => L-Glutamate. L-Aspartate + 2-Oxoglutarate <=> Oxaloacetate + L-Glutamate (R00355, EC 2.6.1.1). Catalysed by aspartate aminotransferase: FACI_IFERC01G0183.

Other genes on the map:
  FACI_IFERC01G1523: hypothetical protein [K05826]

Modules complete in this genome:
  Arginine biosynthesis, ornithine => arginine (M00844)
